# Styrene degradation - Pikeienuella piscinae
KEGG pathway hdh00643
Organism: Pikeienuella piscinae (Prokaryotes > Bacteria > Alphaproteobacteria > Pikeienuella)
Genes are placed on KEGG's reference pathway by orthology. The organism may not use every step.
Class: Metabolism > Xenobiotics biodegradation and metabolism

Reactions:
- Homogentisate => 4-Maleylacetoacetate. Homogentisate + Oxygen <=> 4-Maleylacetoacetate (R02519, EC 1.13.11.5). Catalysed by homogentisate 1,2-dioxygenase: G5B40_18965.
- 4-Maleylacetoacetate <=> 4-Fumarylacetoacetate (R03181, EC 5.2.1.2). Catalysed by maleylacetoacetate isomerase: maiA (G5B40_07570).
- 4-Fumarylacetoacetate => Fumarate + Acetoacetate. Acetoacetate + Fumarate <=> 4-Fumarylacetoacetate + H2O (R01364, EC 3.7.1.2). Catalysed by fumarylacetoacetase: fahA (G5B40_18960).
- Acrylic acid => Propenoyl-CoA. Acetyl-CoA + Acrylic acid <=> Acetate + Propenoyl-CoA (R05509, EC 2.8.3.12). Catalysed by glutaconate CoA-transferase, subunit A: G5B40_19135; glutaconate CoA-transferase, subunit B: G5B40_19140.
- Acrylonitrile => Acrylamide. Acrylamide <=> Acrylonitrile + H2O (R05379, EC 4.2.1.84). Catalysed by nitrile hydratase subunit alpha: nthA (G5B40_13635); nitrile hydratase subunit beta: G5B40_13630.
- Acrylamide => Acrylic acid. Acrylic acid + Ammonia <=> Acrylamide + H2O (R05551, EC 3.5.1.4). Catalysed by amidase: G5B40_00795, G5B40_03855, G5B40_06430, G5B40_07335, G5B40_09100, G5B40_13230, G5B40_15000.
- Phenylacetonitrile => 2-Phenylacetamide. Phenylacetonitrile + H2O <=> 2-Phenylacetamide (R07854, EC 4.2.1.84). Catalysed by nitrile hydratase subunit alpha: nthA; nitrile hydratase subunit beta: G5B40_13630.
- 2-Phenylacetamide => Phenylacetic acid. 2-Phenylacetamide + H2O <=> Phenylacetic acid + Ammonia (R02540, EC 3.5.1.4). Catalysed by amidase: G5B40_00795, G5B40_03855, G5B40_06430, G5B40_07335, G5B40_09100, G5B40_13230, G5B40_15000.
